Glyoxylate and dicarboxylate metabolism in Dickeya chrysanthemi Ech1591

Class: Carbohydrate metabolism. Proteins placed by automatic annotation (unreviewed entries).

Member: 2-dehydro-3-deoxy-phosphogluconate aldolase (EC 4.1.2.14). Genes: Dd1591_2243 (C6CJA5)
  2-dehydro-3-deoxy-6-phospho-D-gluconate = D-glyceraldehyde 3-phosphate + pyruvate [RHEA:17089]
